Selenocysteinyl-tRNA(Sec) biosynthesis in Nocardioides antri

Class: Aminoacyl-tRNA biosynthesis. Proteins placed by automatic annotation (unreviewed entries).

Sub-pathway: L-seryl-tRNA(Sec) from L-serine and tRNA(Sec)
Step 1 of 1: serine--tRNA ligase (EC 6.1.1.11). Genes: serS (F0U47_10760, A0A5B1M7P7)
  tRNA(Ser) + L-serine + ATP = L-seryl-tRNA(Ser) + AMP + diphosphate + H(+) [RHEA:12292]
  tRNA(Sec) + L-serine + ATP = L-seryl-tRNA(Sec) + AMP + diphosphate + H(+) [RHEA:42580]
